Pyridoxal 5'-phosphate biosynthesis in Bipolaris maydis C5

Class: Cofactor biosynthesis. Proteins placed by automatic annotation (unreviewed entries).

Member: pyridoxal 5'-phosphate synthase (glutamine hydrolyzing) (EC 4.3.3.6). Genes: COCHEDRAFT_1223942 (M2UVX5)
  aldehydo-D-ribose 5-phosphate + D-glyceraldehyde 3-phosphate + L-glutamine = pyridoxal 5'-phosphate + L-glutamate + phosphate + 3 H2O + H(+) [RHEA:31507]
